# Bradi2g36730 targets

Organism: Brachypodium distachyon
Source: PlantRegMap
Method: promoter motif matches that lie in conserved elements or pass the FunTFBS conservation filter

Targets with a functional binding site (FunTFBS) (40):
Bradi1g08301, Bradi1g18780, Bradi1g19640, Bradi1g24325, Bradi1g24330, Bradi1g45930, Bradi1g61210, Bradi1g64127, Bradi1g68035, Bradi1g71580, Bradi1g75500, Bradi2g06660, Bradi2g11876, Bradi2g25070, Bradi2g44250, Bradi2g47450, Bradi2g49870, Bradi2g52820, Bradi2g56260, Bradi2g56330, Bradi3g05750, Bradi3g14940, Bradi3g15990, Bradi3g18514, Bradi3g19640,
Bradi3g37530, Bradi3g42970, Bradi3g45422, Bradi3g49260, Bradi3g54236, Bradi4g01200, Bradi4g24655, Bradi4g29010, Bradi4g30536, Bradi4g36507, Bradi4g38860, Bradi5g15540, Bradi5g20900, Bradi5g24530, Bradi5g26800

Targets with a motif in a conserved element (156):
Bradi3g48720, Bradi3g52160, Bradi1g21880, Bradi2g36730, Bradi5g11880, Bradi1g05728, Bradi2g56250, Bradi1g38755, Bradi4g34350, Bradi3g58660, Bradi1g73770, Bradi1g48943, Bradi3g49305, Bradi3g33300, Bradi2g20820, Bradi2g56665, Bradi2g26607, Bradi2g10080, Bradi2g26480, Bradi3g05210, Bradi1g64110, Bradi2g00220, Bradi4g32090, Bradi2g04590, Bradi1g50063,
Bradi3g18740, Bradi4g19457, Bradi1g55100, Bradi4g32270, Bradi3g05220, Bradi1g76130, Bradi1g12860, Bradi1g25390, Bradi2g12700, Bradi1g47090, Bradi2g59557, Bradi5g24690, Bradi2g20893, Bradi4g25170, Bradi2g47430, Bradi1g57070, Bradi1g12065, Bradi1g66673, Bradi3g30547, Bradi2g44490, Bradi1g42680, Bradi1g60692, Bradi5g25310, Bradi3g56300, Bradi2g04180,
Bradi3g57367, Bradi1g70933, Bradi3g36697, Bradi2g52930, Bradi4g23967, Bradi1g26420, Bradi3g16307, Bradi1g09300, Bradi2g20890, Bradi3g16530, Bradi1g19042, Bradi4g23978, Bradi3g37463, Bradi2g18237, Bradi2g54000, Bradi1g72960, Bradi3g56290, Bradi2g49300, Bradi1g55440, Bradi4g05860, Bradi1g11380, Bradi2g53640, Bradi1g48800, Bradi1g18500, Bradi2g04003,
Bradi3g19010, Bradi2g17067, Bradi2g25879, Bradi4g22740, Bradi4g04113, Bradi2g01200, Bradi2g54920, Bradi3g50406, Bradi2g24640, Bradi1g25090, Bradi3g56310, Bradi2g40970, Bradi2g43367, Bradi2g13223, Bradi1g47080, Bradi1g45260, Bradi4g29290, Bradi2g45140, Bradi1g50067, Bradi3g18850, Bradi2g17360, Bradi2g46298, Bradi4g31310, Bradi5g18750, Bradi2g54200,
Bradi1g09940, Bradi4g37390, Bradi3g44900, Bradi2g35760, Bradi2g53630, Bradi3g39860, Bradi1g39206, Bradi3g51590, Bradi1g54250, Bradi4g27002, Bradi1g18830, Bradi4g37180, Bradi2g08790, Bradi2g51700, Bradi2g56240, Bradi2g59480, Bradi3g11007, Bradi2g47050, Bradi3g41460, Bradi4g08470, Bradi1g04140, Bradi1g55535, Bradi1g51242, Bradi1g65432, Bradi2g40870,
Bradi2g36985, Bradi5g01970, Bradi5g10230, Bradi2g18232, Bradi2g15650, Bradi3g46530, Bradi3g36310, Bradi1g44920, Bradi4g40970, Bradi1g78105, Bradi3g56129, Bradi2g32560, Bradi1g38748, Bradi1g67580, Bradi1g34543, Bradi2g06340, Bradi2g21300, Bradi3g10967, Bradi1g65785, Bradi1g43680, Bradi1g54180, Bradi2g08880, Bradi3g09250, Bradi2g34480, Bradi2g12427,
Bradi1g33030, Bradi4g03477, Bradi1g26400, Bradi1g64927, Bradi1g67190, Bradi3g53253
